Pyrimidine degradation in Paenalcaligenes hominis microbial

Genome GCF_002005365.1 (Betaproteobacteria); 5 of 7 orthologous groups present.

- SsuD, Pyrimidine monooxygenase RutA (COG2141; EC 1.14.99.46): PAEH1_RS07695 (WP_077734043.1, 361 aa)
- PncA, Ureidoacrylate amidohydrolase (COG1335; EC 3.5.1.110): PAEH1_RS05585 (WP_077733733.1, 205 aa), PAEH1_RS07585 (WP_077734023.1, 239 aa), PAEH1_RS09730 (WP_077734353.1, 204 aa)
- RidA, Enamine deaminase RidA (COG0251; EC 3.5.99.10): PAEH1_RS03545 (WP_077733420.1, 118 aa), PAEH1_RS05595 (WP_077733735.1, 116 aa), PAEH1_RS06390 (WP_077733839.1, 140 aa), PAEH1_RS06870 (WP_173834777.1, 158 aa)
- NfnB, Malonic semialdehyde reductase (COG0778; EC 1.1.1.298): PAEH1_RS02185 (WP_077733198.1, 191 aa), PAEH1_RS08230 (WP_077734125.1, 205 aa)
- RutF, NADH-flavin reductase (COG1853; EC 1.5.1.42): PAEH1_RS07690 (WP_077734042.1, 167 aa), PAEH1_RS09280 (WP_077735008.1, 204 aa), PAEH1_RS09300 (WP_077734285.1, 173 aa)
Not found in this genome: YdfG (COG4221), UraA (COG2233)
